Organism: Mycobacterium shigaense. Proteins placed by automatic annotation (unreviewed entries).

Sub-pathway: spermidine from putrescine
Step 1 of 1: spermidine synthase (EC 2.5.1.16). Genes: speE (MSG_01945, A0A1Z4EGJ1)
  S-adenosyl 3-(methylsulfanyl)propylamine + putrescine = S-methyl-5'-thioadenosine + spermidine + H(+) [RHEA:12721]

Pathway: spermidine biosynthesis (amine and polyamine biosynthesis) in Mycobacterium shigaense.
